One subsystem of 1852367.3 (emmamglass/ProbioticsAndWomensHealth), a genome-scale metabolic model of Ihubacter massiliensis: 33 reactions and 66 genes.
The model file names no subsystems; reactions are grouped by the subsystem or pathway that their identifiers have in BiGG, VMH, KEGG or MetaCyc, so a group may be only a fragment of its pathway.
Gene identifiers with a prefix, such as fpla:A4U99_07255, appear to be sequence matches in KEGG and can belong to other species.

- L-Proline + NADP <=> 1-Pyrroline-5-carboxylate + NADPH + 2 H+ in the cytosol. 1-pyrroline-5-carboxylate reductase (EC 1.5.1.2), encoded by fpla:A4U99_07255 or amij:EQM06_03600.
- NAD + L-Proline <=> NADH + 2 H+ + 1-Pyrroline-5-carboxylate in the cytosol. 1-pyrroline-5-carboxylate reductase (EC 1.5.1.2), encoded by fpla:A4U99_07255 or amij:EQM06_03600.
- trans-4-Hydroxy-L-proline + NAD <=> 3-Hydroxy-L-1-pyrroline-5-carboxylate + NADH + 2 H+ in the cytosol. HPROa (EC 1.5.1.2), encoded by fpla:A4U99_07255 or amij:EQM06_03600.
- NADP + trans-4-Hydroxy-L-proline <=> NADPH + 2 H+ + 3-Hydroxy-L-1-pyrroline-5-carboxylate in the cytosol. L-hydroxyproline dehydrogenase (NADP) (EC 1.5.1.2), encoded by fpla:A4U99_07255 or amij:EQM06_03600.
- 4-Guanidinobutanamide + H2O => 4-Guanidinobutanoate + NH3 in the cytosol. 4-Guanidinobutanamide amidohydrolase (EC 3.5.1.4), encoded by vei:Veis_0353 or baco:OXB_1528 or lagg:B0E33_10030 or ele:Elen_2928.
- H2O + 4-Guanidinobutanoate => Urea + GABA in the cytosol. 4-Guanidinobutanoate amidinohydrolase (EC 3.5.3.7), encoded by euz:DVS28_a4686.
- Urea + ATP + H2CO3 <=> Allophanate + ADP + Phosphate + H+ in the cytosol. Urea:carbon-dioxide ligase (ADP-forming) (EC 6.3.4.6), encoded by htq:FRZ44_06530 or cell:CBR65_18200.
- 4-Aminobutanal + H2O + NADP <=> GABA + NADPH + 2 H+ in the cytosol. 4-Aminobutyraldehyde:NAD+ oxidoreductase (EC 1.2.1.3), encoded by psub:Pelsub_P2606 or dov:DSCO28_43750.
- H2O + NAD + 4-Aminobutanal <=> NADH + 2 H+ + GABA in the cytosol. 1-pyrroline dehydrogenase (EC 1.2.1.-, 1.2.1.19, 1.2.1.3), encoded by psub:Pelsub_P2606 or dov:DSCO28_43750.
- N4-Acetylaminobutanal + H2O + NAD <=> 4-Acetamidobutanoate + NADH + 2 H+ in the cytosol. N4-Acetylaminobutanal:NAD+ oxidoreductase (EC 1.2.1.3), encoded by psub:Pelsub_P2606 or dov:DSCO28_43750.
- (R)-Lipoic acid + 5-Aminopentanoate <=> D-Proline + Dihydrolipoate in the cytosol. 5-Aminopentanoate:lipoate oxidoreductase (cyclizing) (EC 1.21.4.1), encoded by rgn:RGna_09095 or cst:CLOST_1294 or epo:Epro_1033 or gsa:FOC50_03415 or ccha:ELD05_12230 or stea:C0679_01860 or aoe:Clos_0028 or aaci:ASQ49_09810 or egv:EGCR1_17760 or emi:Emin_0479 or vao:FA707_05395 or aft:BBF96_15365.
- gamma-L-Glutamylputrescine + H2O + O2 => gamma-glutamyl-gamma-butyraldehyde + NH3 + H2O2 in the cytosol. rxn05124 (EC 1.4.3.-, 1.4.3.M3), encoded by btt:HD73_0482 or bac:BamMC406_5161.
- D-Nopaline + H2O + NADP <=> NADPH + 2-Oxoglutarate + L-Arginine + H+ in the cytosol. N2-(D-1,3-Dicarboxypropyl)-L-Arginine:Nadp+ Oxidoreductase (L-Arginine-Forming) (EC 1.5.1.19), encoded by avi:Avi_8195.
- (2S,4R)-2-amino-4-hydroxypentanedioate + 2-Oxoglutarate <=> (2R)-2-hydroxy-4-oxopentanedioate + L-Glutamate in the cytosol. L-erythro-4-Hydroxyglutamate:2-oxoglutarate aminotransferase (EC 2.6.1.1, 2.6.1.23), encoded by euu:ADJ67_04400 or blab:EYS05_08500 or dte:Dester_1115.
- ATP + L-Glutamate <=> L-Glutamyl 5-phosphate + ADP in the cytosol. ATP-L-glutamate 5-phosphotransferase (EC 2.7.2.11), encoded by amij:EQM06_03595.
- NADPH + H+ + L-Glutamyl 5-phosphate => L-Glutamate5-semialdehyde + NADP + Phosphate in the cytosol. Glutamate-5-Semialdehyde Dehydrogenase, Glyoxysome (EC 1.2.1.41), encoded by abut:Ami103574_05770.
- Acetyl-CoA + L-Glutamate => CoA + H+ + N-Acetyl-L-glutamate in the cytosol. Amino-Acid N-Acetyltransferase (EC 2.3.1.1), encoded by rpla:A4Z71_00700 or soi:I872_01390 or amic:Ami3637_03155 or bto:WQG_6950 or amij:EQM06_03710.
- N-Acetyl-L-glutamate + ATP <=> n-acetylglutamyl-phosphate + ADP in the cytosol. ACETYLGLUTKIN-RXN (EC 2.7.2.8), encoded by rum:CK1_21270.
- NADPH + H+ + n-acetylglutamyl-phosphate <=> 2-Acetamido-5-oxopentanoate + NADP + Phosphate in the cytosol. N-Acetyl-G-Glutamyl-Phosphate Reductase, Irreversible, Mitochondrial (EC 1.2.1.38), encoded by rus:RBI_I01773.
- N-Acetylornithine + 2-Oxoglutarate <=> L-Glutamate + 2-Acetamido-5-oxopentanoate in the cytosol. 2-N-acetyl-L-ornithine:2-oxoglutarate 5-aminotransferase (EC 2.6.1.11), encoded by ciu:G4D55_11745.
- 2-Oxoglutarate + Putrescine <=> L-Glutamate + 4-Aminobutanal in the cytosol. putrescine:2-oxoglutarate aminotransferase (EC 2.6.1.29, 2.6.1.82), encoded by cdy:F3K33_25350 or csr:Cspa_c29400.
- L-Glutamate + N-Acetylornithine <=> Ornithine + N-Acetyl-L-glutamate in the cytosol. 2-N-acetyl-L-ornithine:L-glutamate N-acetyltransferase (EC 2.3.1.35), encoded by bto:WQG_6950.
- Ornithine + Carbamoylphosphate => Phosphate + H+ + Citrulline in the cytosol. Carbamoyl-phosphate:L-ornithine carbamoyltransferase (EC 2.1.3.3), encoded by rgn:RGna_12855 or amic:Ami3637_01135 or kcr:Kcr_0501.
- Ornithine + H+ => CO2 + Putrescine in the cytosol. Ornithine Decarboxylase (EC 4.1.1.17), encoded by cia:BEN51_10860 or nsh:GXM_10276.
- Putrescine + Acetyl-CoA => N-Acetylputrescine + CoA + H+ in the cytosol. Acetyl-Coa:Putrescine N-Acetyltransferase (EC 2.3.1.57), encoded by hall:LC1Hm_2442 or gsk:KN400_1880 or fno:Fnod_1206.
- L-Arginine + H+ <=> CO2 + Agmatine in the cytosol. ARGDC (EC 4.1.1.19), encoded by amic:Ami3637_13155 or tte:TTE1027.
- Agmatine + H2O => Urea + Putrescine in the cytosol. Agmatinase (EC 3.5.3.11), encoded by bgj:AWC36_20370 or anx:ACH33_16175 or cbut:ATN24_15105 or cfm:BJL90_08845.
- H2O + Agmatine => N-Carbamoylputrescine + NH3 in the cytosol. AGMATINE-DEIMINASE-RXN (EC 3.5.3.12), encoded by clj:CLJU_c42490 or ele:Elen_2192.
- N-Carbamoylputrescine + H2O + 2 H+ => CO2 + NH3 + Putrescine in the cytosol. N-Carbamoylputrescine amidohydrolase (EC 3.5.1.53), encoded by capr:EQM14_01125.
- H2O + L-Arginine => NH3 + Citrulline in the cytosol. ARGININE-DEIMINASE-RXN (EC 3.5.3.6), encoded by amic:Ami3637_09000 or euu:ADJ67_00265 or aman:B6F84_11810.
- Creatinine + H2O <=> Creatine in the cytosol. Creatinine amidohydrolase (EC 3.5.2.10), encoded by psor:RSJ16_10650 or ova:OBV_43950.
- H2O + H+ + Creatinine <=> N-Methylhydantoin + NH3 in the cytosol. Creatinine iminohydrolase (EC 3.5.4.1, 3.5.4.21), encoded by loki:Lokiarch_40350.
- N-Methylhydantoin + 2 H2O + ATP => N-Carbamoylsarcosine + ADP + Phosphate + 2 H+ in the cytosol. N-Methylimidazolidine-2,4-dione amidohydrolase (ATP-hydrolysing) (EC 3.5.2.14), encoded by dfi:AXF13_11250 or porl:BG023_112527.

Genes: amij:EQM06_03595, hall:LC1Hm_2442, gsk:KN400_1880, fno:Fnod_1206, fpla:A4U99_07255, amij:EQM06_03600, vei:Veis_0353, baco:OXB_1528, lagg:B0E33_10030, ele:Elen_2928, htq:FRZ44_06530, cell:CBR65_18200, psub:Pelsub_P2606, dov:DSCO28_43750, rgn:RGna_09095, cst:CLOST_1294, epo:Epro_1033, gsa:FOC50_03415, ccha:ELD05_12230, stea:C0679_01860, aoe:Clos_0028, aaci:ASQ49_09810, egv:EGCR1_17760, emi:Emin_0479, vao:FA707_05395, aft:BBF96_15365, rgn:RGna_12855, amic:Ami3637_01135, kcr:Kcr_0501, rum:CK1_21270, btt:HD73_0482, bac:BamMC406_5161, bgj:AWC36_20370, anx:ACH33_16175, cbut:ATN24_15105, cfm:BJL90_08845, amic:Ami3637_13155, tte:TTE1027, rus:RBI_I01773, rpla:A4Z71_00700, soi:I872_01390, amic:Ami3637_03155, bto:WQG_6950, amij:EQM06_03710, clj:CLJU_c42490, ele:Elen_2192, dfi:AXF13_11250, porl:BG023_112527, capr:EQM14_01125, avi:Avi_8195, psor:RSJ16_10650, ova:OBV_43950, amic:Ami3637_09000, euu:ADJ67_00265, aman:B6F84_11810, euu:ADJ67_04400, blab:EYS05_08500, dte:Dester_1115, ciu:G4D55_11745, cdy:F3K33_25350, csr:Cspa_c29400, euz:DVS28_a4686, abut:Ami103574_05770, loki:Lokiarch_40350, cia:BEN51_10860, nsh:GXM_10276

Subsystem: Arginine and proline metabolism